Carbohydrate-active enzymes of one genome, by CAZy family (locus or protein name [GenBank protein]).
Glycoside Hydrolases (GH) in 70 proteins; GlycosylTransferases (GT) in 29 proteins; Carbohydrate Esterases (CE) in 9 proteins; Carbohydrate-Binding Modules (CBM) in 29 proteins

GH1
  KLF33_13060 [UBL06245.1]
GH2
  KLF33_03900 [UBL04515.1]
  KLF33_00890 (UidA) [UBL03943.1]
  KLF33_04225 [UBL04577.1]
  KLF33_07615 [UBL05228.1]
GH3
  KLF33_01525 [UBL04059.1]
  KLF33_00925 [UBL03950.1]
GH4
  KLF33_01150 [UBL03993.1]
GH13
  KLF33_02245 [UBL04196.1]
  KLF33_02835 (TreC) [UBL04309.1]
GH16
  KLF33_05375 [UBL04791.1]
GH20
  KLF33_05940 [UBL04904.1]
  KLF33_05295 [UBL04776.1]
GH23
  KLF33_11255 [UBL05927.1]
GH24
  KLF33_15920 [UBL06810.1]
GH25
  KLF33_15885 [UBL06804.1]
  KLF33_07880 [UBL05280.1]
  KLF33_02065 [UBL04160.1]
GH29
  KLF33_10665 [UBL05815.1]
  KLF33_03385 [UBL04414.1]
GH31
  KLF33_11680 [UBL06006.1]
  KLF33_13255 [UBL06275.1]
  KLF33_04340 [UBL04598.1]
GH31+CBM32+CBM32
  KLF33_06450 [UBL05001.1]
GH32
  KLF33_08940 [UBL05483.1]
  KLF33_04985 [UBL04716.1]
GH33
  KLF33_04710 (NanH) [UBL04666.1]
GH36
  KLF33_02580 [UBL04259.1]
GH38
  KLF33_11700 [UBL06010.1]
  KLF33_08375 [UBL05374.1]
  KLF33_04375 [UBL04605.1]
GH42
  KLF33_00990 [UBL06593.1]
GH65
  KLF33_05365 [UBL04789.1]
GH73
  KLF33_03160 [UBL04370.1]
  KLF33_07395 [UBL05186.1]
  KLF33_15615 [UBL06752.1]
GH77
  KLF33_13250 (MalQ) [UBL06274.1]
GH84
  KLF33_07675 (NagK) [UBL05240.1]
GH84+CBM32
  KLF33_08895 [UBL05475.1]
  KLF33_04490 [UBL04626.1]
  KLF33_07410 (NagJ) [UBL05189.1]
GH84+CBM32+CBM32
  KLF33_01110 (NagH) [UBL03985.1]
GH85+CBM32
  KLF33_04170 [UBL04567.1]
GH95+CBM51
  KLF33_10660 [UBL05814.1]
GH101
  KLF33_03530 [UBL04442.1]
GH101+CBM32
  KLF33_07415 [UBL05190.1]
GH112
  KLF33_02885 (GnpA) [UBL04319.1]
GH123
  KLF33_07610 [UBL05227.1]
GH125
  KLF33_02285 [UBL04204.1]
GH126
  KLF33_11250 [UBL05926.1]
GH133
  KLF33_13240 [UBL06272.1]
GH190
  KLF33_14445 [UBL06491.1]
GHnc
  KLF33_15085 [UBL06661.1]
  KLF33_00225 [UBL03831.1]
  KLF33_08520 [UBL05402.1]
GT2
  KLF33_02505 [UBL04245.1]
  KLF33_03145 [UBL04367.1]
  KLF33_03655 [UBL04466.1]
  KLF33_11655 [UBL06001.1]
  KLF33_02475 [UBL04239.1]
  KLF33_03115 [UBL04361.1]
GT4
  KLF33_02515 [UBL04247.1]
  KLF33_02465 [UBL04237.1]
  KLF33_02495 [UBL04243.1]
  KLF33_12430 [UBL06146.1]
  KLF33_02485 [UBL04241.1]
  KLF33_12450 [UBL06150.1]
  KLF33_02490 [UBL04242.1]
GT5
  KLF33_00455 (GlgA) [UBL06591.1]
GT26
  KLF33_10640 [UBL05810.1]
GT28
  KLF33_12365 [UBL06638.1]
  KLF33_03630 [UBL04461.1]
  KLF33_11615 (fragment) [UBL06637.1]
GT35
  KLF33_13245 [UBL06273.1]
  KLF33_00460 [UBL03866.1]
GT51
  KLF33_11105 [UBL05898.1]
GT119
  KLF33_10580 (SpovE) [UBL05799.1]
  KLF33_11970 (RodA) [UBL06064.1]
  KLF33_01910 [UBL04130.1]
GT122
  KLF33_02480 [UBL04240.1]
GTnc
  KLF33_01585 [UBL04067.1]
  KLF33_10635 [UBL05809.1]
  KLF33_01575 [UBL04065.1]
  KLF33_01570 [UBL04064.1]
CE4
  KLF33_08665 [UBL05431.1]
  KLF33_04210 [UBL04575.1]
  KLF33_09335 [UBL05560.1]
  KLF33_10850 (PdaB) [UBL05848.1]
  KLF33_08810 [UBL05459.1]
  KLF33_10625 (PdaA) [UBL05807.1]
  KLF33_09035 [UBL05500.1]
CE7
  KLF33_09260 [UBL05545.1]
CE9
  KLF33_12185 (NagA) [UBL06105.1]
CBM32+CBM32+CBM51+CBM51
  KLF33_07685 [UBL05242.1]
CBM32+CBM32+GH20+CBM32
  KLF33_08115 [UBL05327.1]
  KLF33_04355 [UBL04601.1]
CBM32+CBM40+GH33
  KLF33_02790 (NanJ) [UBL04301.1]
CBM32+GH36+CBM32
  KLF33_07605 [UBL05226.1]
CBM32+GH85
  KLF33_01670 [UBL04083.1]
CBM32+GH89+CBM32+CBM32+CBM32+CBM32+CBM32
  KLF33_04425 [UBL04615.1]
CBM34+GH13
  KLF33_04105 [UBL04554.1]
  KLF33_00465 [UBL03867.1]
CBM35+GH16
  KLF33_04345 [UBL04599.1]
CBM40
  KLF33_08815 [UBL05460.1]
CBM40+GH33
  KLF33_03685 (NanI) [UBL04472.1]
CBM41+CBM48+GH13+CBM41+GH13
  KLF33_05225 (PulA) [UBL04762.1]
CBM48+GH13
  KLF33_09225 (GlgB) [UBL05538.1]
  KLF33_09040 (PulA) [UBL05501.1]
  KLF33_00450 (GlgB) [UBL03865.1]
  KLF33_09220 (PulA) [UBL05537.1]
CBM50
  KLF33_12410 [UBL06142.1]

Name of this entry: Clostridium perfringens AAD 1527a.